Selenocysteinyl-tRNA(Sec) biosynthesis in Olsenella porci

Class: Aminoacyl-tRNA biosynthesis. Proteins placed by automatic annotation (unreviewed entries).

Sub-pathway: L-seryl-tRNA(Sec) from L-serine and tRNA(Sec)
Step 1 of 1: serine--tRNA ligase (EC 6.1.1.11). Genes: serS (FYJ68_00915, A0A6N7XB34)
  tRNA(Sec) + L-serine + ATP = L-seryl-tRNA(Sec) + AMP + diphosphate + H(+) [RHEA:42580]
  tRNA(Ser) + L-serine + ATP = L-seryl-tRNA(Ser) + AMP + diphosphate + H(+) [RHEA:12292]
